# Predicted complex CCDC60-DHX38-FAM204A-RPS6KB2
Organism: Homo sapiens
Complex Portal accession: CPX-12926

Components:
1. CCDC60 (Coiled-coil domain-containing protein 60, UniProt Q8IWA6)
2. DHX38 (Pre-mRNA-splicing factor ATP-dependent RNA helicase PRP16, UniProt Q92620)
3. FAM204A (Protein FAM204A, UniProt Q9H8W3)
4. RPS6KB2 (Ribosomal protein S6 kinase beta-2, UniProt Q9UBS0)

hu.MAP: huMAP3_12399.1
Evidence: machine learning method evidence used in automatic assertion (ECO:0008004)